Pentose and glucuronate interconversions in Bifidobacterium bifidum 156B
Subsystem of AGORA2 Bifidobacterium bifidum 156B, a genome-scale metabolic model of Bifidobacterium bifidum 156B, version 2.01. It holds 4 reactions and 4 genes.

1. L-arabinitol:NADP oxidoreductase (ABTOXy), EC 1.1.1.21
   L-arabinitol + NADP+ <=> L-arabinose + H+ + NADPH  (cytosol)
   Genes: Bifidobacterium_bifidum_156B__.RAST.CDS.1039 or Bifidobacterium_bifidum_156B__.RAST.CDS.1580 or Bifidobacterium_bifidum_156B__.RAST.CDS.1040

2. L-arabinose isomerase (ARAI), EC 5.3.1.4
   L-arabinose <=> L-Ribulose  (cytosol)

3. L-ribulose-phosphate 4-epimerase (RBP4E), EC 5.1.3.4
   L-Ribulose 5-phosphate <=> D-xylulose 5-phosphate(2-)  (cytosol)
   Genes: Bifidobacterium_bifidum_156B__.RAST.CDS.885

4. xylose isomerase (XYLI1), EC 5.3.1.5
   aldehydo-D-xylose <=> D-xylulose  (cytosol)

Genes: Bifidobacterium_bifidum_156B__.RAST.CDS.1039, Bifidobacterium_bifidum_156B__.RAST.CDS.1580, Bifidobacterium_bifidum_156B__.RAST.CDS.1040, Bifidobacterium_bifidum_156B__.RAST.CDS.885